One subsystem of EMBL GEMs Bacillus shacheensis HNA 14, a genome-scale metabolic model of Bacillus shacheensis HNA 14: 3 reactions and 5 genes.
The model file names no subsystems; reactions are grouped by the subsystem or pathway that their identifiers have in BiGG, VMH, KEGG or MetaCyc, so a group may be only a fragment of its pathway.

1. Alcohol dehydrogenase  glycerol  NADP, EC 1.1.1.72
   D-Glyceraldehyde + H+ + Nicotinamide adenine dinucleotide phosphate - reduced => Glycerol + Nicotinamide adenine dinucleotide phosphate  (cytosol)
   Genes: WP_059103929.1

2. Dihydroxyacetone kinase, EC 2.7.1.29
   ATP + Dihydroxyacetone => ADP + Dihydroxyacetone phosphate + H+  (cytosol)
   Genes: WP_059102981.1

3. D-Glyceraldehyde dehydrogenase, EC 1.2.1.3
   D-Glyceraldehyde + H2O + Nicotinamide adenine dinucleotide => (R)-Glycerate + 2 H+ + Nicotinamide adenine dinucleotide - reduced  (cytosol)
   Genes: WP_059102859.1 or WP_059104508.1 or WP_059104933.1

Subsystem: Glycerolipid metabolism